Organism: Elizabethkingia anophelis NUHP1, genome GCF_000495935.2 (Bacteroidota); 10 of 12 orthologous groups of one pathway present.

- MetL1, Aspartate kinase (COG0527; EC 2.7.2.4): BD94_RS11130 (WP_024564192.1, 816 aa), BD94_RS14255 (WP_024565791.1, 439 aa), BD94_RS15030 (WP_021348298.1, 412 aa), BD94_RS17745 (WP_009094444.1, 808 aa)
- Asd, Aspartate-semialdehyde dehydrogenase (COG0136; EC 1.2.1.11): BD94_RS18785 (WP_024563996.1, 329 aa)
- DapA, 4-hydroxy-tetrahydrodipicolinate synthase (COG0329; EC 4.3.3.7): BD94_RS03765 (WP_024564877.1, 290 aa), BD94_RS10795 (WP_024564236.1, 301 aa), BD94_RS17385 (WP_024566366.1, 303 aa)
- DapB, 4-hydroxy-tetrahydrodipicolinate reductase (COG0289; EC 1.17.1.8): BD94_RS01750 (WP_024564738.1, 249 aa), BD94_RS07160 (WP_024565003.1, 232 aa), BD94_RS15385 (WP_021348234.1, 268 aa)
- DapD, Tetrahydrodipicolinate N-succinyltransferase (COG2171; EC 2.3.1.117): BD94_RS10375 (WP_009084766.1, 270 aa)
- AbgB, N-acetyldiaminopimelate deacetylase (COG1473; EC 3.5.1.47): BD94_RS13480 (WP_024565898.1, 423 aa)
- DapF, Diaminopimelate epimerase (COG0253; EC 5.1.1.7): BD94_RS13050 (WP_024565476.1, 255 aa)
- LysA, Diaminopimelate decarboxylase (COG0019; EC 4.1.1.20): BD94_RS00555 (WP_009086414.1, 399 aa)
- ARO8, 2-aminoadipate aminotransferase (COG1167; EC 2.6.1.39): BD94_RS04860 (WP_024565310.1, 496 aa), BD94_RS08575 (WP_024564558.1, 472 aa), BD94_RS17375 (WP_024566364.1, 472 aa)
- LysX, LysW-2-aminoadipate ligase (COG0189; EC 6.3.2.43): BD94_RS09130 (WP_024564473.1, 325 aa), BD94_RS15615 (WP_024566277.1, 322 aa), BD94_RS17635 (WP_024565668.1, 317 aa)
Not found in this genome: Lys2b (COG3320), Saccharopine reductase (COG1748)

Pathway or system: Lysine biosynthesis.
